Path2Models BMID000000142380: Valine, leucine and isoleucine biosynthesis
Organism: uncultured Sulfuricurvum sp. RIFRC-1
24 reactions and 11 genes.
The model assigns no subsystems; reactions are grouped by the KEGG pathway of their KEGG reaction, so a group may be only a fragment of its pathway. Arrows are two-way because the pipeline did not curate directions.

- H2O + citraconate(2-) ⇌ D-erythro-3-methylmalate(2-) in the intracellular. R03898 (EC 4.2.1.35), encoded by B649_05635 or B649_11445.
- NADH(2-) + CO(2) + 2-oxobutanoate ⇌ D-erythro-3-methylmalate(2-) + NAD(+) in the intracellular. (2R,3S)-3-methylmalate:NAD+ oxidoreductase (EC 1.1.1.85, 1.1.1.n5), encoded by B649_05630.
- H(+) + NADH(2-) + (2S)-2-isopropyl-3-oxosuccinate(2-) ⇌ NAD(+) + (2R,3S)-3-isopropylmalate(2-) in the intracellular. 3-Isopropylmalate:NAD+ oxidoreductase (EC 1.1.1.85), encoded by B649_05630.
- (2R,3S)-3-isopropylmalate(2-) ⇌ 2-isopropylmaleate(2-) + H2O in the intracellular. 3-Isopropylmalate hydro-lyase (EC 4.2.1.33), encoded by B649_05635 or B649_11445.
- (2S)-2-isopropylmalate(2-) ⇌ 2-isopropylmaleate(2-) + H2O in the intracellular. 2-Isopropylmalate hydro-lyase (EC 4.2.1.33), encoded by B649_05635 or B649_11445.
- H(+) + NADH(2-) + NH4(+) + 4-methyl-2-oxopentanoate ⇌ L-leucine zwitterion + H2O + NAD(+) in the intracellular. L-leucine:NAD+ oxidoreductase (deaminating) (EC 1.4.1.9), encoded by B649_00970.
- 4-methyl-2-oxopentanoate + L-glutamate ⇌ L-leucine zwitterion + 2-oxoglutarate in the intracellular. L-Leucine:2-oxoglutarate aminotransferase (EC 2.6.1.42, 2.6.1.6, 2.6.1.67), encoded by B649_00970.
- 3-methyl-2-oxobutanoate + L-glutamate ⇌ L-valine zwitterion + 2-oxoglutarate in the intracellular. L-Valine:2-oxoglutarate aminotransferase (EC 2.6.1.42, 2.6.1.6), encoded by B649_00970.
- 2-oxoglutarate + L-isoleucine zwitterion ⇌ (S)-3-methyl-2-oxovalerate + L-glutamate in the intracellular. L-Isoleucine:2-oxoglutarate aminotransferase (EC 2.6.1.42, 2.6.1.67), encoded by B649_00970.
- H2O + (S)-3-methyl-2-oxovalerate ⇌ (2R,3R)-2,3-dihydroxy-3-methylpentanoate in the intracellular. (R)-2,3-Dihydroxy-3-methylpentanoate hydro-lyase (EC 4.2.1.9), encoded by B649_11265.
- H(+) + (R)-3-hydroxy-3-methyl-2-oxopentanoate + NADPH ⇌ (2R,3R)-2,3-dihydroxy-3-methylpentanoate + NADP(+) in the intracellular. (R)-2,3-Dihydroxy-3-methylpentanoate:NADP+ oxidoreductase (isomerizing) (EC 1.1.1.86), encoded by B649_02925.
- H(+) + 3-hydroxy-3-methyl-2-oxobutanoate + NADPH ⇌ NADP(+) + 2,3-dihydroxy-3-methylbutanoate in the intracellular. (R)-2,3-Dihydroxy-3-methylbutanoate:NADP+ oxidoreductase (isomerizing) (EC 1.1.1.86), encoded by B649_02925.
- 2,3-dihydroxy-3-methylbutanoate ⇌ H2O + 3-methyl-2-oxobutanoate in the intracellular. 2,3-Dihydroxy-3-methylbutanoate hydro-lyase (EC 4.2.1.9), encoded by B649_11265.
- H2O + acetyl-CoA(4-) + 3-methyl-2-oxobutanoate ⇌ H(+) + CoA + (2S)-2-isopropylmalate(2-) in the intracellular. acetyl-CoA:3-methyl-2-oxobutanoate C-acetyltransferase (thioester-hydrolysing, carboxymethyl-forming) (EC 2.3.3.13, 4.1.3.12), encoded by B649_10555.
- 3-methyl-2-oxobutanoate + L-alanine zwitterion ⇌ L-valine zwitterion + pyruvate in the intracellular. L-Valine:pyruvate aminotransferase (EC 2.6.1.66), encoded by B649_00970.
- H(+) + 2-oxobutanoate + pyruvate ⇌ (S)-2-hydroxy-2-ethyl-3-oxobutanoate + CO(2) in the intracellular. pyruvate:2-oxobutanoate acetaldehydetransferase (decarboxylating) (EC 2.2.1.6, 4.1.3.18), encoded by B649_05305 or B649_05310 or B649_09975.
- (S)-2-hydroxy-2-ethyl-3-oxobutanoate ⇌ (R)-3-hydroxy-3-methyl-2-oxopentanoate in the intracellular. (S)-2-Aceto-2-hydroxybutanoate:NADP+ oxidoreductase (isomerizing) (EC 1.1.1.86, 5.4.99.3), encoded by B649_02925.
- H(+) + 2 pyruvate ⇌ CO(2) + 2-acetyllactate in the intracellular. pyruvate:pyruvate acetaldehydetransferase (decarboxylating) (EC 2.2.1.6, 4.1.3.18), encoded by B649_05305 or B649_05310 or B649_09975.
- 3-hydroxy-3-methyl-2-oxobutanoate ⇌ 2-acetyllactate in the intracellular. 2-Acetolactate methylmutase (EC 1.1.1.86, 5.4.99.3), encoded by B649_02925.
- H(+) + (2S)-2-isopropyl-3-oxosuccinate(2-) ⇌ CO(2) + 4-methyl-2-oxopentanoate in the intracellular. R01652 (EC 1.1.1.85), encoded by B649_05630.
- H(+) + NADH(2-) + NH4(+) + 3-methyl-2-oxobutanoate ⇌ L-valine zwitterion + H2O + NAD(+) in the intracellular. L-Valine:NAD+ oxidoreductase(deaminating) (EC 1.4.1.23, 1.4.1.9), encoded by B649_00970.
- H2O + L-isoleucine zwitterion + NAD(+) ⇌ H(+) + NADH(2-) + NH4(+) + (S)-3-methyl-2-oxovalerate in the intracellular. L-Isoleucine:NAD+ oxidoreductase(deaminating) (EC 1.4.1.9), encoded by B649_00970.
- NH4(+) + 2-oxobutanoate ⇌ L-threonine zwitterion in the intracellular. L-threonine ammonia-lyase (2-oxobutanoate-forming) (EC 4.3.1.19), encoded by B649_05985.
- H2O + citraconate(2-) ⇌ D-citramalate(2-) in the intracellular. (R)-2-Methylmalate hydro-lyase (EC 4.2.1.35), encoded by B649_05635 or B649_11445.